Cell cycle

Organism: Nicotiana attenuata
Source: Plant Reactome R-NAT-9640670; GO: cell cycle (GO:0007049)

Inferred computationally, by protein orthology, from the curated rice pathway; names of forms and residue numbers follow that pathway's proteins.

Part of: Cellular processes
Contains the pathways:
- Mitosis

Genes (sub-pathways included) (66): A4A49_00696, A4A49_06189, A4A49_18321, A4A49_19740, A4A49_30058, A4A49_36414, A4A49_40253, A4A49_62932, CDC2_1, CDC2_2, CDC6B_0, CYCD1-1, CYCD2-1_0, CYCD2-1_1, CYCD2-1_2, CYCD2-1_3, CYCD3-1_0, CYCD3-1_1, CYCD3-1_2, CYCD3-2_0, CYCD3-2_1, CYCH1-1, DPB, E2FA, E2FB, FEN1-A, GINS2, KRP3_0, LIG1, LOC109205448, LOC109205715, LOC109208336, LOC109208630, LOC109208699, LOC109209943, LOC109212050, LOC109212601, LOC109215396, LOC109218900, LOC109221088, LOC109223281, LOC109228486, LOC109228738, LOC109229706, LOC109236640, LOC109238896, LOC109240951, LOC109244376, MCM4, MCM5, MCM6, MCM7, ORC2_1, ORC4_0, ORC5, OSI_0, OSI_1, PCNA, RBR1, RFC2_1, RFC3_0, RPA1D, RPA2A, RPA2B, RPA3B_0, RPA3B_1